Ligand: nms
Organism: Danio rerio

Receptors in cell-cell communication lists:
1. nmur1a: listed by ConnectomeDB2025; inferred from the human pair; PMID 15635449
2. nmur3: listed by ConnectomeDB2025; inferred from the human pair; PMID 15635449